Organism: Olsenella profusa F0195. Proteins placed by automatic annotation (unreviewed entries).

Sub-pathway: L-histidine from 5-phospho-alpha-D-ribose 1-diphosphate
Step 1 of 9: ATP phosphoribosyltransferase (EC 2.4.2.17). Genes: hisG (HMPREF1316_1594, U2TSY1)
  1-(5-phospho-beta-D-ribosyl)-ATP + diphosphate = 5-phospho-alpha-D-ribose 1-diphosphate + ATP [RHEA:18473]
Step 2 of 9: phosphoribosyl-ATP diphosphatase (EC 3.6.1.31). Genes: hisE (HMPREF1316_1602, U2TT37)
  1-(5-phospho-beta-D-ribosyl)-ATP + H2O = 1-(5-phospho-beta-D-ribosyl)-5'-AMP + diphosphate + H(+) [RHEA:22828]
Step 3 of 9: phosphoribosyl-AMP cyclohydrolase (EC 3.5.4.19); phosphoribosyl-ATP diphosphatase (EC 3.6.1.31). Genes: hisI (HMPREF1316_1601, U2T923)
  1-(5-phospho-beta-D-ribosyl)-5'-AMP + H2O = 1-(5-phospho-beta-D-ribosyl)-5-[(5-phospho-beta-D-ribosylamino)methylideneamino]imidazole-4-carboxamide [RHEA:20049]
  1-(5-phospho-beta-D-ribosyl)-ATP + H2O = 1-(5-phospho-beta-D-ribosyl)-5'-AMP + diphosphate + H(+) [RHEA:22828]
Step 4 of 9: 1-(5-phosphoribosyl)-5-[(5-phosphoribosylamino)methylideneamino]imidazole-4-carboxamide isomerase (EC 5.3.1.16). Genes: hisA (HMPREF1316_1599, U2TT46)
  1-(5-phospho-beta-D-ribosyl)-5-[(5-phospho-beta-D-ribosylamino)methylideneamino]imidazole-4-carboxamide = 5-[(5-phospho-1-deoxy-D-ribulos-1-ylimino)methylamino]-1-(5-phospho-beta-D-ribosyl)imidazole-4-carboxamide [RHEA:15469]
Step 5 of 9: imidazole glycerol-phosphate synthase (EC 4.3.2.10). Genes: hisF (HMPREF1316_1600, U2TTQ2)
  5-[(5-phospho-1-deoxy-D-ribulos-1-ylimino)methylamino]-1-(5-phospho-beta-D-ribosyl)imidazole-4-carboxamide + L-glutamine = D-erythro-1-(imidazol-4-yl)glycerol 3-phosphate + 5-amino-1-(5-phospho-beta-D-ribosyl)imidazole-4-carboxamide + L-glutamate + H(+) [RHEA:24793]
Step 5 of 9: imidazole glycerol-phosphate synthase (EC 4.3.2.10); glutaminase (EC 3.5.1.2). Genes: hisH (HMPREF1316_1598, U2T911)
  5-[(5-phospho-1-deoxy-D-ribulos-1-ylimino)methylamino]-1-(5-phospho-beta-D-ribosyl)imidazole-4-carboxamide + L-glutamine = D-erythro-1-(imidazol-4-yl)glycerol 3-phosphate + 5-amino-1-(5-phospho-beta-D-ribosyl)imidazole-4-carboxamide + L-glutamate + H(+) [RHEA:24793]
  L-glutamine + H2O = L-glutamate + NH4(+) [RHEA:15889]
Step 6 of 9: imidazoleglycerol-phosphate dehydratase (EC 4.2.1.19). Genes: hisB (HMPREF1316_1597, U2V268)
  D-erythro-1-(imidazol-4-yl)glycerol 3-phosphate = 3-(imidazol-4-yl)-2-oxopropyl phosphate + H2O [RHEA:11040]
Step 7 of 9: histidinol-phosphate transaminase (EC 2.6.1.9). Genes: hisC (HMPREF1316_1596, U2TT41)
  L-histidinol phosphate + 2-oxoglutarate = 3-(imidazol-4-yl)-2-oxopropyl phosphate + L-glutamate [RHEA:23744]
Step 8 of 9: histidinol-phosphatase (EC 3.1.3.15). Genes: HMPREF1316_0569 (U2V2A7)
  L-histidinol phosphate + H2O = L-histidinol + phosphate [RHEA:14465]
Step 9 of 9: histidinol dehydrogenase (EC 1.1.1.23). Genes: hisD (HMPREF1316_1595, U2V2A8)
  L-histidinol + 2 NAD(+) + H2O = L-histidine + 2 NADH + 3 H(+) [RHEA:20641]

Pathway: L-histidine biosynthesis (amino-acid biosynthesis) in Olsenella profusa F0195.
